# Cytoskeleton organisation > microfilament network > actin-membrane compartment interaction

Organism: Utricularia gibba
Source: MapMan bin assignment (PLAZA 5.0)

Cytoskeleton organisation > microfilament network > actin-membrane compartment interaction > NET-type actin-membrane nexus protein families (6):
unitig_22.g5249 unitig_26.g10224 unitig_60.g25793 unitig_736.g22461 unitig_749.g14075 unitig_8.g3718

Identifier: 20.2.5
Parent bin: Cytoskeleton organisation > microfilament network
Child terms with annotated genes: Cytoskeleton organisation > microfilament network > actin-membrane compartment interaction > NET-type actin-membrane nexus protein families (6)
